IMP biosynthesis via salvage pathway in Streptomyces olivochromogenes

Class: Purine metabolism. Proteins placed by automatic annotation (unreviewed entries).

Sub-pathway: IMP from hypoxanthine
Step 1 of 1: hypoxanthine phosphoribosyltransferase (EC 2.4.2.8). Genes: SO3561_04745 (A0A250VG89)
  IMP + diphosphate = hypoxanthine + 5-phospho-alpha-D-ribose 1-diphosphate [RHEA:17973]
  GMP + diphosphate = guanine + 5-phospho-alpha-D-ribose 1-diphosphate [RHEA:25424]
